Hypericibacter-adhaerens (paromita98/RECONSTRUCTION-OF-GENOME-SCALE-METABOLIC-MODEL): indole-3-acetate biosynthesis IV (bacteria)
Organism: Hypericibacter adhaerens
13 reactions and 8 genes.

1. Acetamide amidohydrolase, EC 3.5.1.4
   H2O + Acetamide → NH3 + Acetate  (cytosol)
   Genes: NZ_CP042582_1_1440955_1439597 or NZ_CP042582_1_3455511_3454102 or NZ_CP042582_1_3993601_3995004 or NZ_CP042582_1_3995027_3996433 or NZ_CP042582_1_4517963_4519366 or NZ_CP042582_1_4998539_4999924 or NZ_CP042582_1_768455_767067

2. Indole-3-acetamide amidohydrolase, EC 3.5.1.4
   H2O + Indole-3-acetamide → NH3 + Indoleacetate  (cytosol)
   Genes: NZ_CP042582_1_1440955_1439597 or NZ_CP042582_1_3455511_3454102 or NZ_CP042582_1_3993601_3995004 or NZ_CP042582_1_3995027_3996433 or NZ_CP042582_1_4517963_4519366 or NZ_CP042582_1_4998539_4999924 or NZ_CP042582_1_768455_767067

3. 4-Guanidinobutanamide amidohydrolase, EC 3.5.1.4
   H2O + 4-Guanidinobutanamide → NH3 + 4-Guanidinobutanoate  (cytosol)
   Genes: NZ_CP042582_1_1440955_1439597 or NZ_CP042582_1_3455511_3454102 or NZ_CP042582_1_3993601_3995004 or NZ_CP042582_1_3995027_3996433 or NZ_CP042582_1_4517963_4519366 or NZ_CP042582_1_4998539_4999924 or NZ_CP042582_1_768455_767067

4. Indole-3-acetamide hydro-lyase, EC 4.2.1.84
   Indole-3-acetamide ⇌ H2O + 3-Indoleacetonitrile  (cytosol)
   Genes: NZ_CP042582_1_4517779_4517243

5. acrylamide hydro-lyase, EC 4.2.1.84
   Acrylamide ⇌ H2O + Vinyl cyanide  (cytosol)
   Genes: NZ_CP042582_1_4517779_4517243

6. AMID5, EC 3.5.1.4
   H2O + Acrylamide → NH3 + Acrylate  (cytosol)
   Genes: NZ_CP042582_1_1440955_1439597 or NZ_CP042582_1_3455511_3454102 or NZ_CP042582_1_3993601_3995004 or NZ_CP042582_1_3995027_3996433 or NZ_CP042582_1_4517963_4519366 or NZ_CP042582_1_4998539_4999924 or NZ_CP042582_1_768455_767067

7. benzamide hydro-lyase, EC 4.2.1.84
   H2O + Cyanobenzene ⇌ Benzamide  (cytosol)
   Genes: NZ_CP042582_1_4517779_4517243

8. Acylamide aminohydrolase, EC 3.5.1.4
   H2O + Benzamide → NH3 + Benzoate  (cytosol)
   Genes: NZ_CP042582_1_1440955_1439597 or NZ_CP042582_1_3455511_3454102 or NZ_CP042582_1_3993601_3995004 or NZ_CP042582_1_3995027_3996433 or NZ_CP042582_1_4517963_4519366 or NZ_CP042582_1_4998539_4999924 or NZ_CP042582_1_768455_767067

9. Monocarboxylic acid amide hydro-lyase, EC 4.2.1.84
   Monocarboxylic acid amide ⇌ H2O + R-CN  (cytosol)
   Genes: NZ_CP042582_1_4517779_4517243

10. Monocarboxylic acid amide amidohydrolase, EC 3.5.1.4
   H2O + Monocarboxylic acid amide → NH3 + Carboxylic acid  (cytosol)
   Genes: NZ_CP042582_1_1440955_1439597 or NZ_CP042582_1_3455511_3454102 or NZ_CP042582_1_3993601_3995004 or NZ_CP042582_1_3995027_3996433 or NZ_CP042582_1_4517963_4519366 or NZ_CP042582_1_4998539_4999924 or NZ_CP042582_1_768455_767067

11. 3,5-dibromo-4-hydroxybenzamide hydro-lyase (nitrile-forming), EC 4.2.1.84
   H2O + Bromoxynil ⇌ 3,5-Dibromo-4-hydroxybenzamide  (cytosol)
   Genes: NZ_CP042582_1_4517779_4517243

12. 2-phenylacetamide hydro-lyase (nitrile-forming), EC 4.2.1.84
   H2O + Benzyl cyanide ⇌ 2-Phenylacetamide  (cytosol)
   Genes: NZ_CP042582_1_4517779_4517243

13. 2-phenylacetamide amidohydrolase, EC 3.5.1.4
   H2O + H+ + 2-Phenylacetamide → NH3 + PACT  (cytosol)
   Genes: NZ_CP042582_1_1440955_1439597 or NZ_CP042582_1_3455511_3454102 or NZ_CP042582_1_3993601_3995004 or NZ_CP042582_1_3995027_3996433 or NZ_CP042582_1_4517963_4519366 or NZ_CP042582_1_4998539_4999924 or NZ_CP042582_1_768455_767067

Genes: NZ_CP042582_1_1440955_1439597, NZ_CP042582_1_3455511_3454102, NZ_CP042582_1_3993601_3995004, NZ_CP042582_1_3995027_3996433, NZ_CP042582_1_4517963_4519366, NZ_CP042582_1_4998539_4999924, NZ_CP042582_1_768455_767067, NZ_CP042582_1_4517779_4517243